# Exopolysaccharide biosynthesis - Natrialbaceae archaeon AArc-T1-2
KEGG pathway nara00543
Organism: Natrialbaceae archaeon AArc-T1-2 (Prokaryotes > Archaea > Methanobacteriota > Natrarchaeobaculum)
Genes are placed on KEGG's reference pathway by orthology. The organism may not use every step.
Class: Metabolism > Glycan biosynthesis and metabolism

Extracellular polysaccharides or exopolysaccharides (EPS) are diverse macromolecules synthesized by microorganisms and secreted into the surrounding environment. Major parts of biofilms for bacterial communities are formed by exopolysaccharides, such as colonic acid, alginate, Psl polysaccharide, poly-N-acetyl-glucosamine and vibrio polysaccharide. Other examples of EPSs include amylovoran and stewartan in plant-pathogenic bacteria, as well as industrially used xanthan.

## Genes
  QQ977_06955: serine acetyltransferase [K00640; EC 2.3.1.30]
